A KEGG organism pathway
Organism: Ovis canadensis (bighorn sheep) (Eukaryotes > Animals > Mammals > Artiodactyla)
Derived from the reference map by orthology, which does not show that the pathway is active here.
Only part of this genome's gene assignments is listed here.

[Reaction sequence 1 (genes listed for only part of it)]
1. [Protein]-L-serine + UDP-N-acetyl-D-galactosamine => Tn antigen. UDP-N-acetyl-D-galactosamine + [Protein]-L-serine <=> UDP + Tn antigen (R05907, EC 2.4.1.41). Catalysed by polypeptide N-acetylgalactosaminyltransferase: GALNT15 (138436603).
2. Tn antigen => Thomsen-Friedenreich antigen. Reaction R05908.
3. Thomsen-Friedenreich antigen => (Gal)1 (GalNAc)1 (GlcNAc)1 (Ser/Thr)1. UDP-N-acetyl-D-glucosamine + Thomsen-Friedenreich antigen <=> UDP + G00025 (R05912, EC 2.4.1.102). Catalysed by beta-1,3-galactosyl-O-glycosyl-glycoprotein beta-1,6-N-acetylglucosaminyltransferase: GCNT1 (138433516); N-acetylglucosaminyltransferase 3, mucin type: GCNT3 (138443622); beta-1,6-N-acetylglucosaminyltransferase 4: GCNT4 (138443268).
4. From the product of step 1: Tn antigen => (GalNAc)1 (GlcNAc)1 (Ser/Thr)1. UDP-N-acetyl-D-glucosamine + Tn antigen <=> UDP + G00028 (R05909, EC 2.4.1.147). Catalysed by acetylgalactosaminyl-O-glycosyl-glycoprotein beta-1,3-N-acetylglucosaminyltransferase: B3GNT6 (138420437).
5. (GalNAc)1 (GlcNAc)1 (Ser/Thr)1 => (GalNAc)1 (GlcNAc)2 (Ser/Thr)1. UDP-N-acetyl-D-glucosamine + G00028 <=> UDP + G00029 (R05915, EC 2.4.1.148). Catalysed by N-acetylglucosaminyltransferase 3, mucin type: GCNT3.
6. From the product of step 1: Tn antigen => (GalNAc)1 (GlcNAc)1 (Ser/Thr)1. UDP-N-acetyl-D-glucosamine + Tn antigen <=> UDP + G00031 (R05910, EC 2.4.1.102). Catalysed by beta-1,3-galactosyl-O-glycosyl-glycoprotein beta-1,6-N-acetylglucosaminyltransferase: GCNT1.

[Further reactions]
  Thomsen-Friedenreich antigen => Sialyl T antigen. CMP-N-acetylneuraminate + Thomsen-Friedenreich antigen <=> CMP + Sialyl T antigen (R05913, EC 2.4.3.4). Catalysed by beta-galactoside alpha-2,3-sialyltransferase (sialyltransferase 4B): ST3GAL2 (138418345).
  Sialyl T antigen => (Gal)1 (GalNAc)1 (Neu5Ac)2 (Ser/Thr)1. CMP-N-acetylneuraminate + Sialyl T antigen <=> CMP + G00027 (R05914, EC 2.4.3.7). Catalysed by N-acetylgalactosaminide alpha-2,6-sialyltransferase (sialyltransferase 7D): ST6GALNAC4 (138435439).
  (GalNAc)1 (GlcNAc)1 (Ser/Thr)1 => (Gal)1 (GalNAc)1 (GlcNAc)1 (Ser/Thr)1. UDP-D-galactose + G00031 <=> UDP + G00032 (R07628, EC 2.4.1.-). Catalysed by beta-1,4-galactosyltransferase 5: B4GALT5 (138417221).

Name of this pathway: Mucin type O-glycan biosynthesis - Ovis canadensis (bighorn sheep)
KEGG pathway ocan00512
Class: Metabolism > Glycan biosynthesis and metabolism
